Organism: Salvia bowleyana
Source: MapMan bin assignment (PLAZA 5.0)

Genes assigned to this bin (2):
- SalBow3G1159
- SalBow5G4794

MapMan bin: RNA biosynthesis > RNA polymerase II-dependent transcription > transcription initiation > TATA box-binding protein (TBP) regulation > NC2 regulator heterodimer > component alpha
Identifier: 15.3.3.6.1.1
Parent bin: RNA biosynthesis > RNA polymerase II-dependent transcription > transcription initiation > TATA box-binding protein (TBP) regulation > NC2 regulator heterodimer
